Aromatic amino acid biosynthesis in Prochlorococcus marinus MIT 9313

Genome GCF_000011485.1 (Cyanobacteriota); 17 of 23 orthologous groups present.

- AroG1, 3-deoxy-D-arabino-heptulosonate 7-phosphate (DAHP) synthase (COG0722; EC 2.5.1.54): AKG35_RS11985 (WP_041385306.1, 355 aa)
- AroB, 3-dehydroquinate synthetase (COG0337; EC 4.2.3.4): AKG35_RS03490 (WP_011130046.1, 372 aa)
- AroQ, 3-dehydroquinate dehydratase (COG0757; EC 4.2.1.10): AKG35_RS01025 (WP_011129574.1, 149 aa)
- AroE, Shikimate 5-dehydrogenase (COG0169; EC 1.1.1.25): AKG35_RS12025 (WP_011131621.1, 303 aa)
- AroK, Shikimate kinase (COG0703; EC 2.7.1.71): AKG35_RS00820 (WP_011129541.1, 192 aa)
- AroA, 5-enolpyruvylshikimate-3-phosphate synthase (COG0128; EC 2.5.1.19): AKG35_RS02125 (WP_011129777.1, 441 aa)
- AroC, Chorismate synthase (COG0082; EC 4.2.3.5): AKG35_RS09605 (WP_011131162.1, 362 aa)
- AroH, Chorismate mutase AroH (COG4401; EC 5.4.99.5): AKG35_RS07275 (WP_011130734.1, 128 aa)
- PheA2, Prephenate dehydratase (COG0077; EC 4.2.1.51): AKG35_RS09560 (WP_011131153.1, 280 aa)
- TyrA, Prephenate dehydrogenase (COG0287; EC 1.3.1.12): AKG35_RS09235 (WP_011131091.1, 314 aa)
- TrpE, Anthranilate/para-aminobenzoate synthases component I (COG0147): AKG35_RS09155 (WP_011131078.1, 506 aa), AKG35_RS11855 (WP_011131587.1, 446 aa)
- PabA, Anthranilate/para-aminobenzoate synthase component II (glutamine amidotransferase) (COG0512): AKG35_RS11000 (WP_011131432.1, 202 aa)
- TrpD, Anthranilate phosphoribosyltransferase glycosyltransferase domain (COG0547; EC 2.4.2.18): AKG35_RS03425 (WP_011130033.1, 351 aa), AKG35_RS11955 (WP_011131606.1, 368 aa)
- TrpF, Phosphoribosylanthranilate isomerase (COG0135; EC 5.3.1.24): AKG35_RS06555 (WP_011130595.1, 225 aa)
- TrpC, Indole-3-glycerol phosphate synthase (COG0134; EC 4.1.1.48): AKG35_RS01795 (WP_011129715.1, 301 aa)
- TrpA, Tryptophan synthase alpha chain (COG0159; EC 4.2.1.20): AKG35_RS02455 (WP_011129844.1, 275 aa)
- TrpB, Tryptophan synthase beta chain (COG0133; EC 4.2.1.20): AKG35_RS10785 (WP_041385249.1, 416 aa)
Not found in this genome: AroGA (COG2876), AroG2 (COG3200), AroD (COG0710), AroK2 (COG1685), PheA (COG1605), TrpB2 (COG1350)
